Photosynthesis > photophosphorylation > photosystem II > PS-II complex > component PsbR
Glycine max, MapMan bin assignment (MapMan store resource 533)

Identifier: 1.1.1.2.8
Parent bin: Photosynthesis > photophosphorylation > photosystem II > PS-II complex

Genes assigned to this bin (2):
- LOC100305752 (photosystem II subunit R-like)
- LOC100499745 (uncharacterized LOC100499745)
